Organism: Mus musculus
Category: Metabolite Pathway / Metabolic
Propagated by homology from SMP0000009

Summary:
Ammonia can be rerouted from the urine and recycled into the body for use in nitrogen metabolism. Glutamate and glutamine play an important role in this process. There are many other processes that act to recycle ammonia. asparaginase recycles ammonia from asparagine. Glycine cleavage system generates ammonia from glycine. Histidine ammonia lyase forms ammonia from histidine. Serine dehydratase also produces ammonia by cleaving serine.

Steps:
1. Transport: Ammonia [Cytoplasm] => Ammonia [Mitochondrial Matrix]
2. L-Serine => Pyruvic acid + Ammonia; catalyst: L-serine dehydratase/L-threonine deaminase (Srr); in Cytoplasm
3. L-Histidine <=> Ammonia + Urocanic acid; catalyst: Histidine ammonia-lyase (Hal); EC 4.3.1.3; in Cytoplasm
4. Water + Carbon dioxide + Ammonia + 2 Adenosine triphosphate => Phosphoric acid + Carbamoyl phosphate + 2 Adenosine diphosphate; catalyst: CAD protein (Cad); EC 6.3.4.16; in Mitochondrial Matrix
5. Water + L-Asparagine <=> L-Aspartic acid + Ammonia; catalyst: Threonine aspartase 1 (Tasp1); in Cytoplasm
6. L-Aspartic acid + Water + Adenosine triphosphate + L-Glutamine <=> Adenosine monophosphate + L-Glutamic acid + L-Asparagine + Pyrophosphate; catalyst: Asparagine synthetase [glutamine-hydrolyzing] (Asns); EC 6.3.5.4; in Cytoplasm
7. Water + L-Glutamic acid + NAD => Ammonia + Oxoglutaric acid + NADH; catalyst: Glutamate dehydrogenase 1, mitochondrial (Glud1); EC 1.4.1.3; in Mitochondrial Matrix
8. Ammonia + Adenosine triphosphate + L-Glutamic acid => L-Glutamine + Phosphate + Adenosine diphosphate; catalyst: Glutamine synthetase (Glul); EC 6.3.1.2; in Mitochondrial Matrix
9. L-Glutamine + Water => Ammonia + L-Glutamic acid; catalyst: Glutaminase kidney isoform, mitochondrial (Gls); EC 3.5.1.2; in Mitochondrial Matrix
10. 8-[(Aminomethyl)sulfanyl]-6-sulfanyloctanoic acid + Tetrahydrofolic acid => 5,10-Methylene-THF + Ammonia + Dihydrolipoate; catalyst: Aminomethyltransferase, mitochondrial (Amt); EC 2.1.2.10; in Mitochondrial Matrix
11. Dihydrolipoate + NAD => (R)-lipoic acid + NADH; catalyst: Glutathione reductase, mitochondrial (Gsr); EC 1.8.1.4; in Mitochondrial Matrix
12. Glycine + (R)-lipoic acid => Carbon dioxide + 8-[(Aminomethyl)sulfanyl]-6-sulfanyloctanoic acid; catalyst: Glycine dehydrogenase [decarboxylating], mitochondrial (Gldc); EC 1.4.4.2; in Mitochondrial Matrix

Linked pathways:
Glutamate Metabolism (SMP0000072) via L-Glutamic acid; Histidine Metabolism (SMP0000044) via L-Histidine; Urea Cycle (SMP0000059) via Carbamoyl phosphate; Citric Acid Cycle (SMP0000057) via Pyruvic acid; Aspartate Metabolism (SMP0000067) via L-Aspartic acid; Glycine and Serine Metabolism (SMP0000004) via L-Serine, Glycine

Proteins:
Glutathione reductase, mitochondrial (Gsr, P47791); CAD protein (Cad, B2RQC6); Glutamine synthetase (Glul, P15105); Asparagine synthetase [glutamine-hydrolyzing] (Asns, Q61024); Glutamate dehydrogenase 1, mitochondrial (Glud1, P26443); Glutaminase kidney isoform, mitochondrial (Gls, D3Z7P3); Threonine aspartase 1 (Tasp1, Q8R1G1); Histidine ammonia-lyase (Hal, P35492); Serine racemase (Srr, Q9QZX7); Aminomethyltransferase, mitochondrial (Amt, Q8CFA2); Glycine dehydrogenase (decarboxylating), mitochondrial (Gldc, Q91W43)

Metabolites:
(R)-lipoic acid; 5,10-Methylene-THF; 8-[(Aminomethyl)sulfanyl]-6-sulfanyloctanoic acid; Adenosine diphosphate; Adenosine monophosphate; Adenosine triphosphate; Ammonia; Carbamoyl phosphate; Carbon dioxide; Dihydrolipoate; Glycine; L-Asparagine; L-Aspartic acid; L-Glutamic acid; L-Glutamine; L-Histidine; L-Serine; NAD; NADH; Oxoglutaric acid; Phosphate; Phosphoric acid; Pyrophosphate; Pyruvic acid; Tetrahydrofolic acid; Urocanic acid; Water

References:
PMID 4585091, PMID 15489334, PMID 21183079, PMID 16141072, PMID 8486363, PMID 19468303, PMID 1711373, PMID 12487019, PMID 23806337, PMID 9169128

Pathway: Ammonia Recycling (SMP0063579, PW064546)